# Fructose and mannose metabolism - Thermovirga lienii
KEGG pathway tli00051
Organism: Thermovirga lienii (Prokaryotes > Bacteria > Synergistota > Thermovirga)
Projected from a reference pathway through KEGG orthologs, so not all of it need apply to this organism.
Class: Metabolism > Carbohydrate metabolism

GDP-D-Rha biosynthesis, GDP-Man => GDP-D-Rha (module M01018, partly present):
Step 1: GDP-mannose => GDP-4-dehydro-6-deoxy-D-mannose. Reaction R00888. No gene is listed for this step.
Step 2: GDP-4-dehydro-6-deoxy-D-mannose <=> GDP-6-deoxy-D-mannose. GDP-6-deoxy-D-mannose + NAD+ <=> GDP-4-dehydro-6-deoxy-D-mannose + NADH + H+ (R03397, EC 1.1.1.281). Catalysed by GDP-4-dehydro-6-deoxy-D-mannose reductase: Tlie_1236. Alternatively: GDP-6-deoxy-D-mannose + NADP+ <=> GDP-4-dehydro-6-deoxy-D-mannose + NADPH + H+ (R03399, EC 1.1.1.281). Catalysed by GDP-4-dehydro-6-deoxy-D-mannose reductase: Tlie_1236.

Further reactions:
  D-Mannose 6-phosphate <=> D-Mannose 1-phosphate (R01818, EC 5.4.2.8). Catalysed by phosphomannomutase / phosphoglucomutase: Tlie_1572.
  D-Fructose 6-phosphate => D-Fructose 1,6-bisphosphate. ATP + D-Fructose 6-phosphate <=> ADP + D-Fructose 1,6-bisphosphate (R00756, EC 2.7.1.11). Catalysed by 6-phosphofructokinase 1: Tlie_0575.
  D-Fructose 1,6-bisphosphate => D-Fructose 6-phosphate. D-Fructose 1,6-bisphosphate + H2O <=> D-Fructose 6-phosphate + Orthophosphate (R00762, EC 3.1.3.11). Catalysed by fructose-1,6-bisphosphatase II: Tlie_1077.
  D-Fructose 1,6-bisphosphate <=> D-Glyceraldehyde 3-phosphate. D-Fructose 1,6-bisphosphate <=> Glycerone phosphate + D-Glyceraldehyde 3-phosphate (R01068, EC 4.1.2.13). Catalysed by fructose-bisphosphate aldolase, class II: Tlie_1382.
  D-Glyceraldehyde 3-phosphate <=> Glycerone phosphate (R01015, EC 5.3.1.1). Catalysed by triosephosphate isomerase (TIM): Tlie_0997.
  D-Fructose 1-phosphate <=> Glycerone phosphate + D-Glyceraldehyde (R02568, EC 4.1.2.13). Catalysed by fructose-bisphosphate aldolase, class II: Tlie_1382.
  D-Fructose 1-phosphate => D-Fructose 1,6-bisphosphate. ATP + D-Fructose 1-phosphate <=> ADP + D-Fructose 1,6-bisphosphate (R13203, EC 2.7.1.56). Catalysed by 1-phosphofructokinase: Tlie_0749.
  L-Fuculose 1-phosphate => (S)-Lactaldehyde + Glycerone phosphate. L-Fuculose 1-phosphate <=> Glycerone phosphate + (S)-Lactaldehyde (R02262, EC 4.1.2.17). Catalysed by L-fuculose-phosphate aldolase: Tlie_1397.
